Archaeal ribosomal proteins in Melissococcus plutonius S1

Genome GCF_000747585.1 (Bacilli); 1 of 33 orthologous groups present.

- Rpl7Ae, Ribosomal protein L7Ae (RNA K-turn-binding protein) (COG1358): MEPL_RS06105 (WP_013774167.1, 100 aa)
Not found in this genome: RPP1A (COG2058), RPL13 (COG4352), RPL14A (COG2163), RPL15A (COG1632), RPL18A (COG1727), RPL19A (COG2147), RPL20A (COG2157), RPL21A (COG2139), RPL24A (COG2075), RPL30E (COG1911), RPL31A (COG2097), Rpl32e (COG1717), RPL34A (COG2174), Rpl35A (COG2451), RPL43A (COG1997), RPL37A (COG2126), RPL39 (COG2167), RPL40A (COG1552), RPL42A (COG1631), RPS3A (COG1890), RPS4A (COG1471), RPS6A (COG2125), RPS8A (COG2007), RPS17A (COG1383), RPS19A (COG2238), RPS24A (COG2004), RPS25 (COG4901), RPS26B (COG4830), RPS27ae (COG1998), RPS27A (COG2051), RPS28A (COG2053), RPS30 (COG4919)
